Organism: Ceratophyllum demersum
Source: MapMan bin assignment (PLAZA 5.0)

Genes assigned to this bin (8):
CDE02G1993, CDE02G1997, CDE04G1440, CDE04G1915, CDE05G0288, CDE05G2079, CDE06G2304, CDE08G0892

MapMan bin: Vesicle trafficking > post-Golgi trafficking > vacuolar protein sorting > regulatory factor (COV1)
Identifier: 22.3.3.3
Parent bin: Vesicle trafficking > post-Golgi trafficking > vacuolar protein sorting
